Tartrate degradation in Novosphingobium umbonatum

Class: Carbohydrate acid metabolism. Proteins placed by automatic annotation (unreviewed entries).

Sub-pathway: 2-hydroxy-3-oxosuccinate from L-tartrate
Step 1 of 1: tartrate dehydrogenase (EC 1.1.1.93); tartrate decarboxylase (EC 4.1.1.73); D-malate dehydrogenase (decarboxylating) (EC 1.1.1.83). Genes: EOE18_04370 (A0A437NB52)
  (2R,3S)-tartrate + NAD(+) = 2-hydroxy-3-oxosuccinate + NADH + H(+) [RHEA:16457]
  tartrate + NAD(+) = 2-hydroxy-3-oxosuccinate + NADH + H(+) [RHEA:18853]
  (2R,3R)-tartrate + NAD(+) = 2-hydroxy-3-oxosuccinate + NADH + H(+) [RHEA:15209]
  (2R,3R)-tartrate + H(+) = (R)-glycerate + CO2 [RHEA:13317]
  (R)-malate + NAD(+) = pyruvate + CO2 + NADH [RHEA:18365]
